Siroheme biosynthesis in Aspergillus fijiensis CBS 313.89

Class: Porphyrin-containing compound metabolism. Proteins placed by automatic annotation (unreviewed entries).

Sub-pathway: sirohydrochlorin from precorrin-2
Step 1 of 1: precorrin-2 dehydrogenase (EC 1.3.1.76). Genes: BO72DRAFT_450097 (A0A8G1RKK6)
  precorrin-2 + NAD(+) = sirohydrochlorin + NADH + 2 H(+) [RHEA:15613]
